Organism: Solanum lycopersicum
Source: MapMan bin assignment (PLAZA 5.0)

Chalcone synthase activity (5):
- CHS1 (chalcone synthase)
- CHS2 (chalcone synthase)
- LOC101245061 (chalcone synthase B)
- LOC101246424 (F-box/kelch-repeat protein At1g23390)
- Solyc12g098090.1

MapMan bin: Secondary metabolism > phenolics > flavonoid biosynthesis > chalcones
Identifier: 9.2.2.2
Parent bin: Secondary metabolism > phenolics > flavonoid biosynthesis
Child terms with annotated genes: Secondary metabolism > phenolics > flavonoid biosynthesis > chalcones > chalcone synthase activity (5)
